Carbohydrates and related molecules in Oceanisphaera profunda SM1222
Subsystem of EMBL GEMs Oceanisphaera profunda SM1222, a genome-scale metabolic model of Oceanisphaera profunda SM1222. It holds 3 reactions and 2 genes.
The model file names no subsystems; reactions are grouped by the subsystem or pathway that their identifiers have in BiGG, VMH, KEGG or MetaCyc, so a group may be only a fragment of its pathway.

- 2 Glyoxylate + H+ -> CO2 + 2 Hydroxy 3 oxopropanoate in the cytosol. Glyoxalate carboligase (EC 4.1.1.47), no gene assigned.
- (R)-Glycerate + NAD+ <-> H+ + NADH + 2 Hydroxy 3 oxopropanoate in the cytosol. 2 hydroxy 3 oxopropionate reductase  NAD (EC 1.1.1, 1.1.1.60), encoded by WP_087035017.1.
- 2-Methylcitrate <-> Methylisocitrate in the cytosol. Methyl cis aconitase, encoded by WP_087038303.1.